MapMan bin: Redox homeostasis > controlled reactive oxygen generation > NADPH-oxidase (Rboh)
Species: Pisum sativum
Database: MapMan bin assignment (PLAZA 5.0)
Identifier: 10.1.1
Parent bin: Redox homeostasis > controlled reactive oxygen generation

Genes assigned to this bin (15):
- Psat1g135680
- Psat0s7081g0040
- Psat3g140480
- Psat7g029200
- Psat1g135640
- Psat0s3618g0160
- Psat2g183960
- Psat7g040320
- Psat5g055920
- Psat7g062640
- Psat7g060280
- Psat3g011120
- Psat7g065320
- Psat0s5170g0040
- Psat6g151240
